Bacterial secretion system - Borrelia anserina
KEGG pathway bane03070
Organism: Borrelia anserina (Prokaryotes > Bacteria > Spirochaetota > Borrelia)
Genes are placed on KEGG's reference pathway by orthology. The organism may not use every step.
Class: Environmental Information Processing > Membrane transport

Genes
- secA (N187_00740): preprotein translocase subunit SecA [K03070; EC 7.4.2.8]
- N187_03215: preprotein translocase subunit SecD [K03072]
- N187_01880: preprotein translocase subunit SecE [K03073]
- N187_03220: preprotein translocase subunit SecF [K03074]
- N187_00255: preprotein translocase subunit SecG [K03075]
- N187_02450: preprotein translocase subunit SecY [K03076]
- N187_03425: signal recognition particle subunit SRP54 [K03106; EC 3.6.5.4]
- N187_00365: fused signal recognition particle receptor [K03110]
- N187_03210: preprotein translocase subunit YajC [K03210]
- N187_02140: YidC/Oxa1 family membrane protein insertase [K03217]
- N187_00690: outer membrane protein [K12340]
